TCA cycle in Carnobacterium maltaromaticum LMA28

Genome GCF_000317975.2 (Bacilli); 9 of 16 orthologous groups present.

- GltA, Citrate synthase (COG0372; EC 2.3.3.16): BN424_RS06380 (WP_010054791.1, 380 aa), BN424_RS07985 (WP_015076404.1, 453 aa)
- AcnA, Aconitase A (COG1048; EC 4.2.1.3): BN424_RS06375 (WP_015076140.1, 903 aa)
- Icd, Isocitrate dehydrogenase (COG0538; EC 1.1.1.42): BN424_RS06385 (WP_016356410.1, 428 aa)
- LeuB, Isocitrate dehydrogenase (COG0473; EC 1.1.1.42): BN424_RS17005 (WP_010052253.1, 352 aa)
- SucD, Succinyl-CoA synthetase, alpha subunit (COG0074; EC 6.2.1.5): BN424_RS08085 (WP_010053764.1, 585 aa)
- SdhA, Succinate dehydrogenase, flavoprotein subunit (COG1053; EC 1.3.5.1): BN424_RS11755 (WP_015077024.1, 510 aa)
- FumC, Fumarase hydratase, class II (COG0114; EC 4.2.1.2): BN424_RS04985 (WP_015075891.1, 461 aa)
- Mdh, Malate dehydrogenase (COG0039; EC 1.1.1.37): BN424_RS02125 (WP_015075455.1, 321 aa), BN424_RS02815 (WP_010049779.1, 320 aa), BN424_RS03585 (WP_015075677.1, 318 aa), BN424_RS06360 (WP_015076137.1, 315 aa)
- AllD, Malate dehydrogenase (COG2055; EC 1.1.1.37): BN424_RS08090 (WP_015076415.1, 349 aa), BN424_RS08095 (WP_015076416.1, 357 aa)
Not found in this genome: AcnB (COG1049), IcdM (COG2838), SucA (COG0567), SucC (COG0045), SdhB/FrdB (COG0479), TtdA (COG1951), FumA (COG1838)
